# Cornified envelope formation - Dyella thiooxydans
KEGG pathway dtx04382
Organism: Dyella thiooxydans (Prokaryotes > Bacteria > other Gammaproteobacteria > Dyella)
Genes are placed on KEGG's reference pathway by orthology. The organism may not use every step.
Class: Organismal Systems > Development and regeneration

## Genes
  ATSB10_34740: hypothetical protein [K01201; EC 3.2.1.45]
  ATSB10_05400: histidine ammonia-lyase [K01745; EC 4.3.1.3]
